Organism: Perkinsus chesapeaki. Proteins placed by automatic annotation (unreviewed entries).

Member: ribonucleoside-diphosphate reductase (EC 1.17.4.1). Genes: RNR1 (FOL47_008203, A0A7J6LFI0)
  a 2'-deoxyribonucleoside 5'-diphosphate + [thioredoxin]-disulfide + H2O = a ribonucleoside 5'-diphosphate + [thioredoxin]-dithiol [RHEA:23252]

Pathway: DNA replication (genetic information processing) in Perkinsus chesapeaki.
